One subsystem of Aory_draft (panAsp-GEM), a genome-scale metabolic model of Aspergillus oryzae: 19 reactions and 5 genes.

reaction | equation | compartment | EC | gene rule | PMID
CO2 peroxisomal membrane transport | CO2 [compartment p] ⇌ CO2 [cytosol] | several | - | - | -
H2O peroxisomal membrane transport | H2O [compartment p] ⇌ H2O [cytosol] | several | - | - | -
O2 peroxisomal membrane transport | oxygen [compartment p] ⇌ oxygen [cytosol] | several | - | - | -
Isocitrate/malate peroxisomal membrane transport | isocitrate [cytosol] + (S)-malate [compartment p] → (S)-malate [cytosol] + isocitrate [compartment p] | several | - | - | -
Succinate peroxisomal membrane transport | succinate [compartment p] ⇌ succinate [cytosol] | several | - | - | -
Malic acid transport protein | (S)-malate [compartment p] → (S)-malate [cytosol] | several | - | AO090103000370 | -
3-hydroxy-isobutyrate peroxisomal membrane transport | 5-hydroxyisourate [compartment p] ⇌ 5-hydroxyisourate [cytosol] | several | - | - | -
2-oxoglutarate peroxisomal membrane transport | 2-oxoglutarate [compartment p] → 2-oxoglutarate [cytosol] | several | - | - | -
Allantoate transporter | allantoate [compartment p] ⇌ allantoate [cytosol] | several | - | AO090023000771 | -
Allantoate transporter | allantoate [compartment p] ⇌ allantoate [cytosol] | several | - | AO090011000876 | -
Urea active transporter | urea [compartment p] ⇌ urea [cytosol] | several | - | AO090011000449 | -
Urea active transporter | urea [compartment p] ⇌ urea [cytosol] | several | - | AO090011000293 | -
Pyruvate peroxisomal membrane transport | pyruvate [compartment p] → pyruvate [cytosol] | several | - | - | -
Propanoyl-CoA peroxisomal membrane transport | propionyl-CoA [compartment p] ⇌ propionyl-CoA [cytosol] | several | - | - | -
Glycoaldehyde peroxisomal membrane transport | glycoaldehyde [compartment p] ⇌ glycoaldehyde [cytosol] | several | - | - | -
Oxaloacetate peroxisomal membrane transport | oxaloacetate [compartment p] ⇌ oxaloacetate [cytosol] | several | - | - | -
Xanthine peroxisomal membrane transport | xanthine [compartment p] ⇌ xanthine [cytosol] | several | - | - | -
Ureidoglycolate peroxisomal membrane transport | (-)-ureidoglycolate [cytosol] → (-)-ureidoglycolate [compartment p] | several | - | - | -
H2O2 peroxisomal membrane transport | hydrogen peroxide [compartment p] ⇌ hydrogen peroxide [cytosol] | several | - | - | -

Genes: AO090103000370, AO090023000771, AO090011000876, AO090011000449, AO090011000293

Subsystem: Transport, peroxisomal membrane